Organism: Spinacia oleracea
Source: PlantRegMap
Method: promoter scan with the factor's binding motif, no further support

Genes with the motif in their promoter (438):
Sp_001840_dsyk, Sp_003290_wixk, Sp_003700_nxkg, Sp_004481z147, Sp_005270_myjs, Sp_005331z193, Sp_005331z194, Sp_005331z215, Sp_005341z232, Sp_005341z249, Sp_005341z253, Sp_005980_fjaz, Sp_006740_rxtw, Sp_006990_sfjm, Sp_008561z486, Sp_008850_himt, Sp_010120_qmpp, Sp_011130_jrpi, Sp_011340_ydgz, Sp_012010_waod, Sp_012080_qfkp, Sp_012270_rjum, Sp_012920_phfw, Sp_015591z721, Sp_016191z729,
Sp_016611z746, Sp_016611z747, Sp_017030_qigq, Sp_017690_hdmm, Sp_023240_hcwg, Sp_023450_haww, Sp_024640_csri, Sp_024990_omrn, Sp_025260_heuk, Sp_025360_onzk, Sp_025511z986, Sp_025551z988, Sp_025710_ards, Sp_026890_xcys, Sp_027161z1034, Sp_027161z1040, Sp_027161z1042, Sp_027580_pouh, Sp_028530_jphx, Sp_029160_arfo, Sp_029980_oimt, Sp_031100_djhy, Sp_031680_pyfs, Sp_032950_ntap, Sp_033670_kahn,
Sp_034161z1267, Sp_034161z1307, Sp_034711z1340, Sp_034800_uikc, Sp_034860_rsgh, Sp_034880_cozz, Sp_035850_yjaq, Sp_036291z1397, Sp_037300_miwk, Sp_038170_jmqo, Sp_038950_zadp, Sp_039220_imgr, Sp_039340_wcuw, Sp_040621z1511, Sp_041210_yeyc, Sp_042380_qjis, Sp_042610_dqms, Sp_043270_nsyn, Sp_043520_iijs, Sp_043870_yxkc, Sp_043990_azmf, Sp_045041z1698, Sp_045230_quim, Sp_046130_ugjj, Sp_046270_gqup,
Sp_046391z1725, Sp_047320_zaxd, Sp_048580_mhch, Sp_049561z1810, Sp_050140_cgny, Sp_050300_kths, Sp_050471z1830, Sp_050700_titm, Sp_050940_odiu, Sp_050981z1853, Sp_051780_hzfq, Sp_052551z1907, Sp_052960_tidn, Sp_054141z1961, Sp_054271z1971, Sp_054370_dsqe, Sp_054530_kfmj, Sp_054770_jipx, Sp_055220_hywq, Sp_056080_xyyh, Sp_056300_uahp, Sp_056380_ozhy, Sp_056381z2031, Sp_058310_drrk, Sp_058830_ukpr,
Sp_059521z2138, Sp_060820_mnkg, Sp_061871z2206, Sp_062271z2217, Sp_062440_ojur, Sp_063370_aepf, Sp_063460_ixxd, Sp_067000_pxaz, Sp_067400_popm, Sp_068481z2397, Sp_068500_rmfu, Sp_070040_ifjw, Sp_072630_nkfk, Sp_072800_idme, Sp_073610_hgpx, Sp_073810_hwom, Sp_074830_kuwx, Sp_075281z2635, Sp_075281z2636, Sp_075281z2649, Sp_075310_opmu, Sp_075451z2652, Sp_075770_kyho, Sp_076360_yqkr, Sp_077120_xqhw,
Sp_077230_iptq, Sp_077860_suoz, Sp_079671z2764, Sp_081050_yyoa, Sp_081051z2833, Sp_081601z2864, Sp_082010_jsys, Sp_082020_musr, Sp_082101z2894, Sp_082311z2904, Sp_085571z3025, Sp_086010_wpnh, Sp_086500_dijk, Sp_087280_zxro, Sp_087820_zwzg, Sp_089830_qezx, Sp_090420_phes, Sp_090761z3204, Sp_091080_ngda, Sp_091801z3250, Sp_092601z3307, Sp_093460_xfwu, Sp_093491z3343, Sp_093950_giyn, Sp_094501z3384,
Sp_095921z3428, Sp_097280_sxre, Sp_097731z3512, Sp_098711z3562, Sp_098810_zpcs, Sp_098880_zoor, Sp_101580_jzsj, Sp_101880_neuf, Sp_102050_pgmd, Sp_102361z3709, Sp_102621z3715, Sp_102870_ognx, Sp_103220_fidh, Sp_103281z3743, Sp_103760_ntmw, Sp_104780_rkym, Sp_104921z3801, Sp_105280_gdhp, Sp_106260_pske, Sp_107261z3922, Sp_107261z3942, Sp_107261z3943, Sp_107770_fius, Sp_108801z4039, Sp_108801z4040,
Sp_110030_njna, Sp_110840_dywq, Sp_111021z4164, Sp_112120_yjqw, Sp_113690_gjgs, Sp_113890_dcry, Sp_115330_mnss, Sp_115960_mjjo, Sp_117410_urtc, Sp_119250_snhn, Sp_120250_eyju, Sp_121550_jwro, Sp_124381z4707, Sp_124790_idzk, Sp_124940_ypnz, Sp_126050_udqo, Sp_127351z4849, Sp_130290_guxa, Sp_132130_aueq, Sp_132150_kqmf, Sp_133290_ycau, Sp_133640_gdse, Sp_134700_dxur, Sp_136270_gdye, Sp_137260_rnof,
Sp_137500_ijxa, Sp_139840_dtfd, Sp_139990_cgdi, Sp_140581z5413, Sp_140590_pcst, Sp_142490_xohg, Sp_143220_hqnn, Sp_144410_yiru, Sp_146380_sttk, Sp_147321z5740, Sp_147381z5744, Sp_147840_assj, Sp_147860_royx, Sp_148411z5798, Sp_148411z5804, Sp_149621z5876, Sp_149740_mimh, Sp_149801z5891, Sp_151341z5951, Sp_151661z5965, Sp_152291z6009, Sp_154841z6134, Sp_154841z6138, Sp_155331z6195, Sp_156400_mhyy,
Sp_156771z6298, Sp_157210_rchm, Sp_157361z6388, Sp_160230_cxzg, Sp_163461z6756, Sp_163670_pzoo, Sp_164011z6847, Sp_164281z6871, Sp_164291z6923, Sp_164301z6951, Sp_164690_gadr, Sp_164781z7010, Sp_164781z7011, Sp_164801z7126, Sp_164801z7127, Sp_164851z7135, Sp_164891z7139, Sp_165101z7150, Sp_165851z7203, Sp_165851z7213, Sp_166610_scgu, Sp_166910_rtek, Sp_170840_tgxn, Sp_171101z7506, Sp_171291z7535,
Sp_171301z7563, Sp_171450_rfaj, Sp_171501z7604, Sp_171651z7617, Sp_171651z7619, Sp_171651z7651, Sp_171781z7667, Sp_172200_jjmq, Sp_172651z7729, Sp_172710_fqon, Sp_173280_zhgy, Sp_173830_wksr, Sp_174021z7851, Sp_174330_fmqe, Sp_176270_yjgx, Sp_176820_rife, Sp_176870_wpnt, Sp_177100_gthh, Sp_177390_xgtj, Sp_177860_mdak, Sp_178911z8173, Sp_178950_frua, Sp_179120_zpqn, Sp_179461z8217, Sp_180671z8339,
Sp_180911z8400, Sp_181750_mdym, Sp_181861z8464, Sp_182081z8501, Sp_182570_xrxx, Sp_183131z8588, Sp_183131z8589, Sp_183131z8626, Sp_183981z8749, Sp_183981z8750, Sp_183981z8753, Sp_183981z8754, Sp_184001z8789, Sp_184011z8808, Sp_184460_euyc, Sp_184740_ksfi, Sp_184871z8939, Sp_186170_offa, Sp_186691z9083, Sp_187160_ffxn, Sp_187220_zcpw, Sp_187531z9155, Sp_187540_rgkj, Sp_187970_zcjr, Sp_188171z9249,
Sp_189210_jeqc, Sp_189281z9390, Sp_189721z9450, Sp_189731z9477, Sp_189731z9496, Sp_189821z9524, Sp_189821z9525, Sp_190361z9617, Sp_190361z9618, Sp_190361z9629, Sp_190361z9638, Sp_190521z9661, Sp_192441z9824, Sp_192441z9830, Sp_192441z9831, Sp_192461z9840, Sp_192461z9844, Sp_192471z9858, Sp_192471z9861, Sp_192471z9878, Sp_192471z9879, Sp_192481z9891, Sp_193591z9986, Sp_193781z10010, Sp_194801z10109,
Sp_194801z10118, Sp_195631z10236, Sp_195631z10261, Sp_195651z10274, Sp_195811z10308, Sp_196740_rikn, Sp_197230_yoxq, Sp_197561z10565, Sp_197971z10605, Sp_199041z10738, Sp_199230_wyqx, Sp_199581z10829, Sp_199581z10847, Sp_199591z10881, Sp_201260_duwq, Sp_201581z11112, Sp_202321z11179, Sp_202921z11283, Sp_202921z11284, Sp_202921z11371, Sp_202921z11372, Sp_202921z11391, Sp_202921z11411, Sp_202921z11422, Sp_202931z11460,
Sp_203841z11630, Sp_203931z11649, Sp_204001z11678, Sp_204001z11681, Sp_204011z11689, Sp_204011z11690, Sp_204011z11691, Sp_204071z11695, Sp_204411z11720, Sp_204421z11737, Sp_204431z11757, Sp_204431z11758, Sp_205711z11959, Sp_205711z11970, Sp_207811z12250, Sp_207821z12293, Sp_207831z12431, Sp_207981z12461, Sp_207981z12462, Sp_208001z12486, Sp_208001z12494, Sp_208031z12587, Sp_208031z12589, Sp_208181z12996, Sp_208181z13013,
Sp_208181z13022, Sp_208191z13104, Sp_208231z13379, Sp_208231z13391, Sp_208241z13471, Sp_208251z13524, Sp_208261z13630, Sp_208261z13637, Sp_208261z13639, Sp_208261z13642, Sp_208341z13712, Sp_208351z13756, Sp_208391z13806, Sp_208391z13840, Sp_208420_gqeo, Sp_208431z13945, Sp_208491z14107, Sp_208491z14184, Sp_208521z14228, Sp_208571z14392, Sp_208571z14393, Sp_208591z14581, Sp_208731z14807, Sp_208731z14808, Sp_208731z14818,
Sp_208761z14846, Sp_208761z14854, Sp_208761z14855, Sp_208761z14856, Sp_208781z14967, Sp_208781z14973, Sp_208781z15070, Sp_208820_xizj, Sp_208951z15464, Sp_208951z15468, Sp_208981z15547, Sp_208991z15550, Sp_208991z15551, Sp_209011z15556, Sp_209161z15831, Sp_209241z15985, Sp_209281z16131, Sp_209361z16191, Sp_209361z16193, Sp_210090_ekmr, Sp_210351z16960, Sp_210411z17032, Sp_210431z17058, Sp_210531z17136, Sp_210831z17286,
Sp_211241z17414, Sp_211291z17442, Sp_211501z17558, Sp_211601z17625, Sp_211691z17666, Sp_211990_qsxc, Sp_212141z17862, Sp_212330_ycki, Sp_212551z18003, Sp_212571z18015, Sp_213140_oifa, Sp_214121z18289, Sp_215811z18550

Regulon: Sp_133080_xgkz targets
